Organism: Heliornis fulica. Proteins placed by automatic annotation (unreviewed entries).

Sub-pathway: N-formimidoyl-L-glutamate from L-histidine
Step 1 of 3: histidine ammonia-lyase (EC 4.3.1.3). Genes: Hal (HELFUL_R01755, A0A7L2A9T8)
  L-histidine = trans-urocanate + NH4(+) [RHEA:21232]
Step 3 of 3: imidazolonepropionase (EC 3.5.2.7). Genes: Amdhd1 (HELFUL_R02149, A0A7L2ADP0)
  4-imidazolone-5-propanoate + H2O = N-formimidoyl-L-glutamate [RHEA:23660]

Not placed at a step:
Other members. Genes: Ftcd (HELFUL_R02331, A0A7L2BBC8)

Pathway: L-histidine degradation into L-glutamate (amino-acid degradation) in Heliornis fulica.
